Organism: Bifidobacterium cebidarum. Proteins placed by automatic annotation (unreviewed entries).

Member: phosphatidylglycerol--prolipoprotein diacylglyceryl transferase (EC 2.5.1.145). Genes: lgt (F7D08_0993, A0A6I1GC33)
  L-cysteinyl-[prolipoprotein] + a 1,2-diacyl-sn-glycero-3-phospho-(1'-sn-glycerol) = an S-1,2-diacyl-sn-glyceryl-L-cysteinyl-[prolipoprotein] + sn-glycerol 1-phosphate + H(+) [RHEA:56712]

Pathway: lipoprotein biosynthesis (diacylglyceryl transfer) (protein modification) in Bifidobacterium cebidarum.
